A KEGG organism pathway
Organism: Ostrinia furnacalis (Asian corn borer) (Eukaryotes > Animals > Insects > Lepidoptera)
Projected from a reference pathway through KEGG orthologs, so not all of it need apply to this organism.

Genes:
  OXA1L (114351218): mitochondrial inner membrane protein OXA1L-like [K03217]
  Srp54k (114364518): signal recognition particle 54 kDa protein [K03106; EC 3.6.5.4]
  114357353: protein transport protein Sec61 subunit alpha isoform X1 [K10956]
  114357354: protein transport protein Sec61 subunit alpha-like [K10956]
  Sec61beta (114364759): protein transport protein Sec61 subunit beta [K09481]
  114356236: protein transport protein Sec61 subunit gamma [K07342]
  Trp1 (114364450): translocation protein SEC62 isoform X1 [K12275]
  Sec63 (114353644): translocation protein SEC63 homolog isoform X1 [K09540]
  Hsc70-3 (114354179): endoplasmic reticulum chaperone BiP isoform X1 [K09490; EC 5.6.1.10]
  Srp9 (114351150): signal recognition particle 9 kDa protein [K03109]
  Srp14 (114352667): signal recognition particle 14 kDa protein [K03104]
  Srp72 (114351541): signal recognition particle subunit SRP72 isoform X1 [K03108]
  Srp68 (114353808): signal recognition particle subunit SRP68 isoform X1 [K03107]
  Srp19 (114363828): signal recognition particle 19 kDa protein [K03105]
  SrpRalpha (114356680): signal recognition particle receptor subunit alpha homolog [K13431]
  SrpRbeta (114362349): signal recognition particle receptor subunit beta [K12272]
  114364806: ATPase ASNA1 homolog [K01551; EC 7.3.2.7, 7.3.-.-]
  114356294: Golgi to ER traffic protein 4 homolog [K23387]
  114351363: ubiquitin-like protein 4A [K23388]
  114361784: chromatin modification-related protein eaf-1-like [K23390]
  114363096: small glutamine-rich tetratricopeptide repeat-containing protein beta-like [K16365]
  114360529: tail-anchored protein insertion receptor WRB-like [K22384]
  114360350: transmembrane protein 208 [K27164]
  Spase12 (114360870): signal peptidase complex subunit 1 [K12946; EC 3.4.-.-]
  Spase25 (114349652): signal peptidase complex subunit 2 [K12947; EC 3.4.-.-]
  Spase22-23 (114355273): signal peptidase complex subunit 3 [K12948; EC 3.4.-.-]
  twr (114358563): signal peptidase complex catalytic subunit SEC11A [K13280; EC 3.4.21.89]
  114350745: mitochondrial inner membrane protease subunit 1 [K09647; EC 3.4.21.-]
  114363872: mitochondrial inner membrane protease subunit 2 [K09648; EC 3.4.21.-]

This pathway is Protein export - Ostrinia furnacalis (Asian corn borer).
KEGG pathway ofu03060
Class: Genetic Information Processing > Folding, sorting and degradation

The protein export is the active transport of proteins from the cytoplasm to the exterior of the cell, or to the periplasmic compartment in Gram-negative bacteria. The sec dependent pathway is the general protein export system that transports newly synthesized proteins into or across the cell membrane. The translocation channel is formed from a conserved trimeric membrane protein complex, called the Sec61/SecY complex. The twin-arginine translocation (Tat) pathway is another protein transport system that transports folded proteins in bacteria, archaea, and chloroplasts. Many Tat systems comprise three functionally different membrane proteins, TatA, TatB, and TatC, but TatA and TatE seem to have overlapping functions, with TatA having by far the more important role.
